Pathway: Chloroalkane and chloroalkene degradation - Streptococcus constellatus subsp. pharyngis C232
KEGG pathway scon00625
Organism: Streptococcus constellatus subsp. pharyngis C232 (Prokaryotes > Bacteria > Bacilli > Streptococcus)
The steps and any description are KEGG's general ones. This genome's genes are matched to them by orthology.
Class: Metabolism > Xenobiotics biodegradation and metabolism

Reactions:
  trans-3-Chloro-2-propene-1-ol => trans-3-Chloroallyl aldehyde. trans-3-Chloro-2-propene-1-ol + NAD+ <=> trans-3-Chloroallyl aldehyde + NADH + H+ (R05233, EC 1.1.1.1). Catalysed by acetaldehyde dehydrogenase / alcohol dehydrogenase: adhE (SCRE_0089); alcohol dehydrogenase, propanol-preferring: adhP (SCRE_0313).
  cis-3-Chloro-2-propene-1-ol => cis-3-Chloroallyl aldehyde. cis-3-Chloro-2-propene-1-ol + NAD+ <=> cis-3-Chloroallyl aldehyde + NADH + H+ (R05234, EC 1.1.1.1). Catalysed by acetaldehyde dehydrogenase / alcohol dehydrogenase: adhE; alcohol dehydrogenase, propanol-preferring: adhP.
